Methionine and cysteine metabolism in Chlorobium phaeobacteroides BS1
Subsystem of AGORA2 Chlorobium phaeobacteroides BS1, a genome-scale metabolic model of Chlorobium phaeobacteroides BS1, version 2.01. It holds 12 reactions and 12 genes.

1. Adenosylhomocysteinase (AHC), EC 3.3.1.1
   S-Adenosyl-L-homocysteine + Water ⇌ Adenosine + L-homocysteine  (cytosol)
   Genes: CPHAMN1_RS08170

2. O-Acetyl-L-homoserine acetate-lyase (AHSERL3), EC 2.5.1.49
   O-Acetyl-L-homoserine + Reduced thioredoxin + thiosulfate(2-) ⇌ Acetate + proton + L-homocysteine + Sulfite + Oxidized thioredoxin  (cytosol)
   Genes: CPHAMN1_RS03220 or CPHAMN1_RS04115

3. cysteine synthase (Thiosulfate) (CYSS3r), EC 2.5.1.47
   O-Acetyl-L-serine + Reduced thioredoxin + thiosulfate(2-) ⇌ Acetate + L-cysteine + proton + Sulfite + Oxidized thioredoxin  (cytosol)
   Genes: CPHAMN1_RS03210 or CPHAMN1_RS11085

4. L-methionine-S-oxide reductase, reversible (METSOXR1r), EC 1.8.4.13, 1.8.4.14
   L-Methionine Sulfoxide + Reduced thioredoxin ⇌ Water + L-methionine + Oxidized thioredoxin  (cytosol)
   Genes: CPHAMN1_RS05360

5. Methionine Adenosyltransferase (METAT), EC 2.5.1.6
   ATP + Water + L-methionine → S-Adenosyl-L-methionine + hydrogenphosphate + Diphosphate  (cytosol)
   Genes: CPHAMN1_RS09095 or CPHAMN1_RS08165

6. 5-MethyltetrahydrofolateL-homocysteine S-methyltransferase (METSr), EC 2.1.1.13
   5-Methyltetrahydrofolate + L-homocysteine ⇌ proton + L-methionine + 5,6,7,8-Tetrahydrofolate  (cytosol)
   Genes: CPHAMN1_RS10425

7. Cystathionine Beta-Synthase (CYSTS), EC 4.2.1.22
   L-homocysteine + L-serine → L-cystathionine + Water  (cytosol)
   Genes: CPHAMN1_RS10825

8. homoserine O-trans-acetylase (HSERTA), EC 2.3.1.31
   Acetyl-CoA + L-homoserine ⇌ O-Acetyl-L-homoserine + Coenzyme A  (cytosol)
   Genes: CPHAMN1_RS04120

9. O-acetylhomoserine (thiol)-lyase (AHSERL2), EC 2.5.1.49
   O-Acetyl-L-homoserine + Hydrogen sulfide → Acetate + proton + L-homocysteine  (cytosol)
   Genes: CPHAMN1_RS04115 or CPHAMN1_RS03220

10. Serine acetyltransferase (EC 2.3.1.30) (SERATi)
   Acetyl-CoA + L-serine → O-Acetyl-L-serine + Coenzyme A  (cytosol)
   Genes: CPHAMN1_RS04575

11. cysteine synthase (CYSS), EC 2.5.1.47
   O-Acetyl-L-serine + Hydrogen sulfide → Acetate + L-cysteine + proton  (cytosol)
   Genes: CPHAMN1_RS11085 or CPHAMN1_RS03210

12. O-succinylhomoserine lyase (H2S), irreversible (SHSL2), EC 4.2.99.9
   Hydrogen sulfide + O-Succinyl-L-homoserine → proton + L-homocysteine + Succinate  (cytosol)
   Genes: CPHAMN1_RS04115 or CPHAMN1_RS03220